Homologous recombination - Chlorobaculum parvum
KEGG pathway cpc03440
Organism: Chlorobaculum parvum (Prokaryotes > Bacteria > Chlorobiota > Chlorobaculum)
The steps and any description are KEGG's general ones. This genome's genes are matched to them by orthology.
Class: Genetic Information Processing > Replication and repair

## Genes
* Cpar_1681: single-stranded-DNA-specific exonuclease RecJ [K07462; EC 3.1.-.-]
* Cpar_0110: single-strand binding protein [K03111]
* Cpar_0267: single-strand binding protein [K03111]
* Cpar_0003: DNA replication and repair protein RecF [K03629]
* Cpar_0150: DNA repair protein RecO [K03584]
* Cpar_0835: recombination protein RecR [K06187]
* Cpar_0281: recA protein [K03553]
* Cpar_0523: DNA polymerase I [K02335; EC 2.7.7.7]
* Cpar_1772: Holliday junction DNA helicase RuvA [K03550]
* Cpar_0558: Holliday junction DNA helicase RuvB [K03551; EC 5.6.2.4]
* Cpar_0526: crossover junction endodeoxyribonuclease RuvC [K01159; EC 3.1.21.10]
* Cpar_0384: ATP-dependent DNA helicase RecG [K03655; EC 5.6.2.4]
* Cpar_1028: exodeoxyribonuclease V, beta subunit [K03582; EC 3.1.11.5]
* Cpar_1027: exodeoxyribonuclease V, gamma subunit [K03583; EC 3.1.11.5]
* Cpar_0761: helicase, RecD/TraA family [K03581; EC 3.1.11.5]
* Cpar_1029: exodeoxyribonuclease V, alpha subunit [K03581; EC 3.1.11.5]
* Cpar_0867: DNA polymerase III, alpha subunit [K02337; EC 2.7.7.7]
* Cpar_0002: DNA polymerase III, beta subunit [K02338; EC 2.7.7.7]
* Cpar_1342: DNA polymerase III, subunits gamma and tau [K02343; EC 2.7.7.7]
* Cpar_0266: DNA polymerase III, delta subunit [K02340; EC 2.7.7.7]
* Cpar_1532: DNA-directed DNA polymerase [K02341; EC 2.7.7.7]
* Cpar_1208: DNA polymerase III, epsilon subunit [K02342; EC 2.7.7.7]
* Cpar_0972: DNA polymerase III, epsilon subunit [K02342; EC 2.7.7.7]
* Cpar_1127: primosomal protein N' [K04066; EC 5.6.2.4]
